3,4-dihydroxybenzoate biosynthesis in Kibdelosporangium aridum

Class: Aromatic compound metabolism. Proteins placed by automatic annotation (unreviewed entries).

Sub-pathway: 3,4-dihydroxybenzoate from 3-dehydroquinate
Step 2 of 2: 3-dehydroshikimate dehydratase (EC 4.2.1.118). Genes: SAMN05661093_01179 (A0A1W2AX94)
  3-dehydroshikimate = 3,4-dihydroxybenzoate + H2O [RHEA:24848]
